5-phospho-alpha-D-ribose 1-diphosphate biosynthesis in Paucilactobacillus suebicus DSM 5007 = KCTC 3549

Class: Metabolic intermediate biosynthesis. Proteins placed by automatic annotation (unreviewed entries).

Sub-pathway: 5-phospho-alpha-D-ribose 1-diphosphate from D-ribose 5-phosphate (route I)
Step 1 of 1: ribose-phosphate diphosphokinase (EC 2.7.6.1). Genes: prs (FD16_GL000904, A0A0R1W7S8), prs (FD16_GL002290, A0A0R1W9T5)
  D-ribose 5-phosphate + ATP = 5-phospho-alpha-D-ribose 1-diphosphate + AMP + H(+) [RHEA:15609]

Not placed at a step:
Member: phosphopentomutase (EC 5.4.2.7). Genes: deoB (FD16_GL000243, A0A0R1W2V6)
  alpha-D-ribose 1-phosphate = D-ribose 5-phosphate [RHEA:18793]
  2-deoxy-alpha-D-ribose 1-phosphate = 2-deoxy-D-ribose 5-phosphate [RHEA:27658]
Member: phosphopentomutase (EC 5.4.2.7). Genes: deoB (FD16_GL001101, A0A0R1VYM5)
  2-deoxy-alpha-D-ribose 1-phosphate = 2-deoxy-D-ribose 5-phosphate [RHEA:27658]
  alpha-D-ribose 1-phosphate = D-ribose 5-phosphate [RHEA:18793]
